D-Glutamine and D-glutamate metabolism in Thermoplasma acidophilum DSM 1728
Subsystem of KBase model GCF_000195915.1, a genome-scale metabolic model of Thermoplasma acidophilum DSM 1728. It holds 3 reactions.
The model file names no subsystems; reactions are grouped by the subsystem or pathway that their identifiers have in BiGG, VMH, KEGG or MetaCyc, so a group may be only a fragment of its pathway.

1. UDP-N-acetylmuramate:L-alanine ligase (ADP-forming), EC 6.3.2.8
   ATP + L-Alanine + UDP-MurNAc -> ADP + Phosphate + H+ + UDP-N-acetylmuramoyl-L-alanine  (cytosol)

2. UDP-N-acetylmuramoyl-L-alanine:D-glutamate ligase(ADP-forming), EC 6.3.2.9
   ATP + D-Glutamate + UDP-N-acetylmuramoyl-L-alanine -> ADP + Phosphate + H+ + UDP-N-acetylmuramoyl-L-alanyl-D-glutamate  (cytosol)

3. glutamate racemase, EC 5.1.1.3
   L-Glutamate -> D-Glutamate  (cytosol)